MapMan bin: DNA damage response > homologous recombination repair (HR) > Smc5-Smc6 complex > NSE5-NSE6 subcomplex > component NSE6/SNI1
Species: Daucus carota
Database: MapMan bin assignment (PLAZA 5.0)
Identifier: 14.3.6.3.2
Parent bin: DNA damage response > homologous recombination repair (HR) > Smc5-Smc6 complex > NSE5-NSE6 subcomplex

Genes assigned to this bin (1):
- DCAR_007976
